Glycerolipid metabolism - Luteibacter rhizovicinus DSM 16549
KEGG pathway lrz00561
Organism: Luteibacter rhizovicinus DSM 16549 (Prokaryotes > Bacteria > other Gammaproteobacteria > Luteibacter)
Projected from a reference pathway through KEGG orthologs, so not all of it need apply to this organism.
Class: Metabolism > Lipid metabolism

Reactions:
  sn-Glycerol 3-phosphate => 1-Acyl-sn-glycerol 3-phosphate. sn-Glycerol 3-phosphate + Acyl-CoA <=> 1-Acyl-sn-glycerol 3-phosphate + CoA (R00851, EC 2.3.1.15). Catalysed by glycerol-3-phosphate O-acyltransferase: BJI69_05500.
  Glycerol => sn-Glycerol 3-phosphate. ATP + Glycerol <=> ADP + sn-Glycerol 3-phosphate (R00847, EC 2.7.1.30). Catalysed by glycerol kinase: BJI69_10125.
  1,2-Diacyl-sn-glycerol => Phosphatidate. ATP + 1,2-Diacyl-sn-glycerol <=> ADP + Phosphatidate (R02240, EC 2.7.1.107). Catalysed by diacylglycerol kinase (ATP): BJI69_01575.
  1,2-Diacyl-sn-glycerol => 3-D-Glucosyl-1,2-diacylglycerol. UDP-glucose + 1,2-Diacyl-sn-glycerol <=> UDP + 3-D-Glucosyl-1,2-diacylglycerol (R02689, EC 2.4.1.315). Catalysed by processive 1,2-diacylglycerol beta-glucosyltransferase: BJI69_00355.
  3-D-Glucosyl-1,2-diacylglycerol => Diglucosyldiacylglycerol. 3-D-Glucosyl-1,2-diacylglycerol + UDP-glucose <=> Diglucosyldiacylglycerol + UDP (R04377, EC 2.4.1.315). Catalysed by processive 1,2-diacylglycerol beta-glucosyltransferase: BJI69_00355.
  Digalactosyl-diacylglycerol => 1,2-Diacyl-3-beta-D-galactosyl-sn-glycerol. Digalactosyl-diacylglycerol + H2O <=> 1,2-Diacyl-3-beta-D-galactosyl-sn-glycerol + D-Galactose (R04470, EC 3.2.1.22). Catalysed by alpha-galactosidase: BJI69_17505, BJI69_06900, BJI69_19720, BJI69_17550.
  D-Glyceraldehyde <=> D-Glycerate. D-Glyceraldehyde + NAD+ + H2O <=> D-Glycerate + NADH + H+ (R01752, EC 1.2.1.3). Catalysed by aldehyde dehydrogenase (NAD+): BJI69_01035.
  D-Glycerate => 3-Phospho-D-glycerate. ATP + D-Glycerate <=> ADP + 3-Phospho-D-glycerate (R01514, EC 2.7.1.31). Catalysed by D-glycerate 3-kinase: BJI69_12790.
  Glycerol <=> D-Glyceraldehyde. Glycerol + NADP+ <=> D-Glyceraldehyde + NADPH + H+ (R01041, EC 1.1.1.2). Catalysed by alcohol dehydrogenase (NADP+): BJI69_07125; alcohol dehydrogenase (NADP+): BJI69_20980, BJI69_07295.
